Tryptophan metabolism - Oncorhynchus nerka (sockeye salmon)
KEGG pathway one00380
Organism: Oncorhynchus nerka (sockeye salmon) (Eukaryotes > Animals > Fishes > other Teleostei)
Genes are placed on KEGG's reference pathway by orthology. The organism may not use every step.
Class: Metabolism > Amino acid metabolism

Melatonin biosynthesis, animals, tryptophan => serotonin => melatonin (module M00037, complete in this genome)
(1) L-Tryptophan => 5-Hydroxy-L-tryptophan. Tetrahydrobiopterin + L-Tryptophan + Oxygen <=> 5-Hydroxy-L-tryptophan + Dihydrobiopterin + H2O (R01814, EC 1.14.16.4). Catalysed by tryptophan 5-monooxygenase: 115111128, 115113690, tph1a (115126650), tph2 (115133981).
(2) 5-Hydroxy-L-tryptophan => Serotonin. 5-Hydroxy-L-tryptophan <=> Serotonin + CO2 (R02701, EC 4.1.1.28). Catalysed by aromatic-L-amino-acid/L-tryptophan decarboxylase: ddc (115140956).
(3) Serotonin => N-Acetylserotonin. Acetyl-CoA + Serotonin <=> CoA + N-Acetylserotonin (R02911, EC 2.3.1.87). Catalysed by arylalkylamine N-acetyltransferase: 115103555, 115103628, 115103642, 115109882, 115110646.
(4) N-Acetylserotonin => Melatonin. S-Adenosyl-L-methionine + N-Acetylserotonin <=> S-Adenosyl-L-homocysteine + Melatonin (R03130, EC 2.1.1.4). Catalysed by acetylserotonin O-methyltransferase: asmt (115111702), asmt2 (115121856).

Tryptophan metabolism, tryptophan => kynurenine => 2-aminomuconate (module M00038, partly present)
(1) L-Tryptophan => L-Formylkynurenine. L-Tryptophan + Oxygen <=> L-Formylkynurenine (R00678, EC 1.13.11.11, 1.13.11.52). Catalysed by tryptophan 2,3-dioxygenase: 115129550, tdo2a (115130809); indoleamine 2,3-dioxygenase: 115111577, 115135078, 115140017.
(2) L-Formylkynurenine => L-Kynurenine. Reaction R01959. No gene is listed for this step.
(3) L-Kynurenine => 3-Hydroxy-L-kynurenine. L-Kynurenine + Oxygen + NADPH + H+ <=> 3-Hydroxy-L-kynurenine + NADP+ + H2O (R01960, EC 1.14.13.9). Catalysed by kynurenine 3-monooxygenase: 115113360, 115134914.
(4) 3-Hydroxy-L-kynurenine => 3-Hydroxyanthranilate. 3-Hydroxy-L-kynurenine + H2O <=> 3-Hydroxyanthranilate + L-Alanine (R02668, EC 3.7.1.3). Catalysed by kynureninase: 115129650.
(5) 3-Hydroxyanthranilate => 2-Amino-3-carboxymuconate semialdehyde. 3-Hydroxyanthranilate + Oxygen <=> 2-Amino-3-carboxymuconate semialdehyde (R02665, EC 1.13.11.6). Catalysed by 3-hydroxyanthranilate 3,4-dioxygenase: haao (115113325).
(6) 2-Amino-3-carboxymuconate semialdehyde => 2-Aminomuconate semialdehyde. 2-Amino-3-carboxymuconate semialdehyde <=> 2-Aminomuconate semialdehyde + CO2 (R04323, EC 4.1.1.45). Catalysed by aminocarboxymuconate-semialdehyde decarboxylase: acmsd (115121737).
(7) 2-Aminomuconate semialdehyde => 2-Aminomuconate. Reaction R03889. No gene is listed for this step.

Further reactions
* L-Tryptophan => Tryptamine. L-Tryptophan <=> Tryptamine + CO2 (R00685, EC 4.1.1.105, 4.1.1.28). Catalysed by aromatic-L-amino-acid/L-tryptophan decarboxylase: ddc.
* 3-Hydroxyanthranilate => Cinnavalininate. 2 3-Hydroxyanthranilate + 4 Oxygen <=> Cinnavalininate + 2 Superoxide + 2 Hydrogen peroxide + 2 H+ (R02670, EC 1.11.1.6). Catalysed by catalase: 115103924, cat (115134617), 115142636.
* Indole-3-acetaldehyde => Indole-3-acetate. Indole-3-acetaldehyde + NAD+ + H2O <=> Indole-3-acetate + NADH + H+ (R02678, EC 1.2.1.3). Catalysed by aldehyde dehydrogenase (NAD+): 115102563, 115102664, aldh3a2b (115106814), aldh16a1 (115110049), 115124881, 115125326, 115129275; aldehyde dehydrogenase family 9 member A1: aldh9a1a.1 (115108629), aldh9a1b (115114631); aldehyde dehydrogenase family 7 member A1: aldh7a1 (115118459).
* L-Tryptophan => Indolepyruvate. L-Tryptophan + H2O + Oxygen <=> Indolepyruvate + Ammonia + Hydrogen peroxide (R00677, EC 1.4.3.2). Catalysed by L-amino-acid oxidase: 115134799, 115141709.
* L-Formylkynurenine => Formylanthranilate. L-Formylkynurenine + H2O <=> Formylanthranilate + L-Alanine (R03936, EC 3.7.1.3). Catalysed by kynureninase: 115129650.
* L-Kynurenine => Anthranilate. L-Kynurenine + H2O <=> Anthranilate + L-Alanine (R00987, EC 3.7.1.3). Catalysed by kynureninase: 115129650.
* L-Kynurenine => 4-(2-Aminophenyl)-2,4-dioxobutanoate. L-Kynurenine + 2-Oxoglutarate <=> 4-(2-Aminophenyl)-2,4-dioxobutanoate + L-Glutamate (R01956, EC 2.6.1.7). Catalysed by kynurenine---oxoglutarate transaminase / cysteine-S-conjugate beta-lyase / glutamine---phenylpyruvate transaminase: kyat3 (115108703), kyat1 (115119615); kynurenine/2-aminoadipate aminotransferase: aadat (115133410).
* 3-Hydroxy-L-kynurenine => 4-(2-Amino-3-hydroxyphenyl)-2,4-dioxobutanoate. 3-Hydroxy-L-kynurenine + 2-Oxoglutarate <=> 4-(2-Amino-3-hydroxyphenyl)-2,4-dioxobutanoate + L-Glutamate (R04171, EC 2.6.1.7). Catalysed by kynurenine---oxoglutarate transaminase / cysteine-S-conjugate beta-lyase / glutamine---phenylpyruvate transaminase: kyat3, kyat1; kynurenine/2-aminoadipate aminotransferase: aadat.
* 3-Hydroxykynurenamine => 4,8-Dihydroxyquinoline. 3-Hydroxykynurenamine + Oxygen <=> 4,8-Dihydroxyquinoline + Ammonia + Hydrogen peroxide (R04907, EC 1.4.3.4). Catalysed by monoamine oxidase: maoa (115112455), 115121723, si:ch211-127i16.2 (115123738).
* 2-Oxoadipate => Glutaryl-CoA. 2-Oxoadipate + CoA + NAD+ <=> Glutaryl-CoA + CO2 + NADH + H+ (R01933, EC 1.2.1.-). Catalysed by dihydrolipoyl dehydrogenase: 115134466, 115144793; 2-oxoglutarate dehydrogenase E2 component (dihydrolipoamide succinyltransferase): 115138501, 115139140, dlst (115146233); 2-oxoadipate dehydrogenase E1 component: 115109716, 115133925.
* Glutaryl-CoA => Crotonoyl-CoA. Glutaryl-CoA + Electron-transferring flavoprotein <=> Crotonoyl-CoA + Reduced electron-transferring flavoprotein + CO2 (R02488, EC 1.3.8.6). Catalysed by glutaryl-CoA dehydrogenase: 115110447, gcdha (115117608).
* Crotonoyl-CoA => (S)-3-Hydroxybutanoyl-CoA. (S)-3-Hydroxybutanoyl-CoA <=> Crotonoyl-CoA + H2O (R03026, EC 4.2.1.17). Catalysed by enoyl-CoA hydratase: echs1 (115135357); enoyl-CoA hydratase / 3-hydroxyacyl-CoA dehydrogenase / 3,2-trans-enoyl-CoA isomerase: ehhadh (115121742); enoyl-CoA hydratase / long-chain 3-hydroxyacyl-CoA dehydrogenase: 115138738, 115145942.
* (S)-3-Hydroxybutanoyl-CoA => Acetoacetyl-CoA. (S)-3-Hydroxybutanoyl-CoA + NAD+ <=> Acetoacetyl-CoA + NADH + H+ (R01975, EC 1.1.1.35). Catalysed by 3-hydroxyacyl-CoA dehydrogenase: hadh (115126486); enoyl-CoA hydratase / 3-hydroxyacyl-CoA dehydrogenase / 3,2-trans-enoyl-CoA isomerase: ehhadh.
* Acetoacetyl-CoA => Acetyl-CoA. 2 Acetyl-CoA <=> CoA + Acetoacetyl-CoA (R00238, EC 2.3.1.9). Catalysed by acetyl-CoA C-acetyltransferase: acat1 (115135873), acat2 (115139309).
* 5-Hydroxy-L-tryptophan => 5-Hydroxy-N-formylkynurenine. 5-Hydroxy-L-tryptophan + Oxygen <=> 5-Hydroxy-N-formylkynurenine (R02702, EC 1.13.11.52). Catalysed by indoleamine 2,3-dioxygenase: 115111577, 115135078, 115140017.
* 5-Hydroxykynurenine => 5-Hydroxykynurenamine. 5-Hydroxykynurenamine + CO2 <=> 5-Hydroxykynurenine (R04909, EC 4.1.1.28). Catalysed by aromatic-L-amino-acid/L-tryptophan decarboxylase: ddc.
* 5-Hydroxykynurenamine => 4,6-Dihydroxyquinoline. 5-Hydroxykynurenamine + H2O + Oxygen <=> 4,6-Dihydroxyquinoline + Ammonia + Hydrogen peroxide + H2O (R04908, EC 1.4.3.4). Catalysed by monoamine oxidase: maoa, 115121723, si:ch211-127i16.2.
* Serotonin => 5-Hydroxyindoleacetaldehyde. Serotonin + H2O + Oxygen <=> 5-Hydroxyindoleacetaldehyde + Ammonia + Hydrogen peroxide (R02908, EC 1.4.3.4). Catalysed by monoamine oxidase: maoa, 115121723, si:ch211-127i16.2.
* 5-Hydroxyindoleacetaldehyde => 5-Hydroxyindoleacetate. 5-Hydroxyindoleacetaldehyde + NAD+ + H2O <=> 5-Hydroxyindoleacetate + H+ + NADH (R04903, EC 1.2.1.3). Catalysed by aldehyde dehydrogenase (NAD+): 115102563, 115102664, aldh3a2b, aldh16a1, 115124881, 115125326, 115129275; aldehyde dehydrogenase family 9 member A1: aldh9a1a.1, aldh9a1b; aldehyde dehydrogenase family 7 member A1: aldh7a1.
* 5-Hydroxyindoleacetate => 5-Methoxyindoleacetate. S-Adenosyl-L-methionine + 5-Hydroxyindoleacetate <=> S-Adenosyl-L-homocysteine + 5-Methoxyindoleacetate (R04905, EC 2.1.1.4). Catalysed by acetylserotonin O-methyltransferase: asmt, asmt2.
* 5-Hydroxyindoleacetaldehyde => 5-Hydroxyindoleacetate. 5-Hydroxyindoleacetaldehyde + Oxygen + H2O <=> 5-Hydroxyindoleacetate + Hydrogen peroxide (R04904, EC 1.2.3.1). Catalysed by aldehyde oxidase: aox5 (115129646), 115129647.
* Serotonin => Formyl-5-hydroxykynurenamine. Serotonin + Oxygen <=> Formyl-5-hydroxykynurenamine (R02909, EC 1.13.11.52). Catalysed by indoleamine 2,3-dioxygenase: 115111577, 115135078, 115140017.
* Melatonin => Formyl-N-acetyl-5-methoxykynurenamine. Melatonin + Oxygen <=> Formyl-N-acetyl-5-methoxykynurenamine (R03628, EC 1.13.11.52). Catalysed by indoleamine 2,3-dioxygenase: 115111577, 115135078, 115140017.
* Melatonin => 6-Hydroxymelatonin. Melatonin + [Reduced NADPH---hemoprotein reductase] + Oxygen <=> 6-Hydroxymelatonin + [Oxidized NADPH---hemoprotein reductase] + H2O (R03629, EC 1.14.14.1). Catalysed by cytochrome P450 family 1 subfamily B1: 115113365, 115135284.
* Tryptamine => Indole-3-acetaldehyde. Tryptamine + H2O + Oxygen <=> Indole-3-acetaldehyde + Ammonia + Hydrogen peroxide (R02173, EC 1.4.3.22, 1.4.3.4). Catalysed by monoamine oxidase: maoa, 115121723, si:ch211-127i16.2; diamine oxidase: 115104538, aoc1 (115130247).

Compounds on the reference map, across all species
Acetyl-CoA; L-Tryptophan; Anthranilate; 2-Oxoadipate; L-Kynurenine; Indolepyruvate; Acetoacetyl-CoA; Tryptamine; Indole; Glutaryl-CoA; 3-Hydroxyanthranilate; Indole-3-acetaldehyde; 5-Hydroxy-L-tryptophan; Serotonin; Crotonoyl-CoA; Indole-3-acetate; Indole-3-ethanol; N-Acetylserotonin; 7,8-Dihydroxykynurenate; (S)-3-Hydroxybutanoyl-CoA; 7,8-Dihydro-7,8-dihydroxykynurenate; 4-(2-Aminophenyl)-2,4-dioxobutanoate; Melatonin; 4-Hydroxy-2-quinolinecarboxylic acid; 2-Aminophenol; 2-Aminophenoxazin-3-one; N-Acetylisatin; 2-Aminomuconate; N-Acetylindoxyl; Xanthurenic acid; (Indol-3-yl)acetamide; L-Formylkynurenine; 2,3-Dihydroxyindole; Indole-3-acetaldehyde oxime; 3-Indoleacetonitrile; 3-Hydroxy-L-kynurenine; (Indol-3-yl)glycolaldehyde; gamma-Oxalocrotonate; 2-Formylaminobenzaldehyde; Quinolinate; 2-Aminomuconate semialdehyde; 2-Amino-3-carboxymuconate semialdehyde; 5-Hydroxyindoleacetaldehyde; 5-Hydroxyindoleacetate; 3-Hydroxykynurenamine; 4,8-Dihydroxyquinoline; 5-Hydroxykynurenamine; 4,6-Dihydroxyquinoline; Cinnavalininate; 5-(3'-Carboxy-3'-oxopropenyl)-4,6-dihydroxypicolinate; Formyl-N-acetyl-5-methoxykynurenamine; 6-Hydroxymelatonin; 3-Methylindolepyruvate; 4-(2-Amino-3-hydroxyphenyl)-2,4-dioxobutanoate; 5-Hydroxyindolepyruvate; Formyl-5-hydroxykynurenamine; 5-Hydroxy-N-formylkynurenine; 5-Hydroxykynurenine; 4-(2-Amino-5-hydroxyphenyl)-2,4-dioxobutanoate; Formylanthranilate; 5-(2'-Formylethyl)-4,6-dihydroxypicolinate; 5-(2'-Carboxyethyl)-4,6-dihydroxypicolinate; 5-(3'-Carboxy-3'-oxopropyl)-4,6-dihydroxypicolinate; Indoxyl; 5-Methoxytryptamine; 5-Methoxyindoleacetate; 6-Hydroxykynurenate; 8-Methoxykynurenate; 3-Methoxyanthranilate; 5-Hydroxyindoleacetylglycine; 3-Methyldioxyindole; 2-Formaminobenzoylacetate; Glucobrassicin; N-Methylserotonin; N-Methyltryptamine; Skatole; Picolinic acid; Indolylmethylthiohydroximate; Indolylmethyl-desulfoglucosinolate; S-(Indolylmethylthiohydroximoyl)-L-cysteine; N-Hydroxyl-tryptamine; (R)-(Indol-3-yl)lactate; 2-Oxoindole-3-acetate; Didemethylasterriquinone D

Modules complete in this genome
* Melatonin biosynthesis, animals, tryptophan => serotonin => melatonin (M00037)

Related pathways
* Glycolysis / Gluconeogenesis; Phenylalanine, tyrosine and tryptophan biosynthesis; Nicotinate and nicotinamide metabolism
